L-histidine biosynthesis in Enterocloster bolteae 90A9

Class: Amino-acid biosynthesis. Proteins placed by automatic annotation (unreviewed entries).

Sub-pathway: L-histidine from 5-phospho-alpha-D-ribose 1-diphosphate
Step 1 of 9: ATP phosphoribosyltransferase (EC 2.4.2.17). Genes: hisG (HMPREF1085_01085, R0C5G9)
  1-(5-phospho-beta-D-ribosyl)-ATP + diphosphate = 5-phospho-alpha-D-ribose 1-diphosphate + ATP [RHEA:18473]
Step 3 of 9: phosphoribosyl-AMP cyclohydrolase (EC 3.5.4.19); phosphoribosyl-ATP diphosphatase (EC 3.6.1.31). Genes: hisI (HMPREF1085_01090, R0C5H3)
  1-(5-phospho-beta-D-ribosyl)-5'-AMP + H2O = 1-(5-phospho-beta-D-ribosyl)-5-[(5-phospho-beta-D-ribosylamino)methylideneamino]imidazole-4-carboxamide [RHEA:20049]
  1-(5-phospho-beta-D-ribosyl)-ATP + H2O = 1-(5-phospho-beta-D-ribosyl)-5'-AMP + diphosphate + H(+) [RHEA:22828]
Step 4 of 9: 1-(5-phosphoribosyl)-5-[(5-phosphoribosylamino)methylideneamino]imidazole-4-carboxamide isomerase (EC 5.3.1.16). Genes: hisA (HMPREF1085_01089, R0BUR4)
  1-(5-phospho-beta-D-ribosyl)-5-[(5-phospho-beta-D-ribosylamino)methylideneamino]imidazole-4-carboxamide = 5-[(5-phospho-1-deoxy-D-ribulos-1-ylimino)methylamino]-1-(5-phospho-beta-D-ribosyl)imidazole-4-carboxamide [RHEA:15469]
Step 5 of 9: imidazole glycerol-phosphate synthase (EC 4.3.2.10). Genes: hisF (HMPREF1085_02545, R0AG28)
  5-[(5-phospho-1-deoxy-D-ribulos-1-ylimino)methylamino]-1-(5-phospho-beta-D-ribosyl)imidazole-4-carboxamide + L-glutamine = D-erythro-1-(imidazol-4-yl)glycerol 3-phosphate + 5-amino-1-(5-phospho-beta-D-ribosyl)imidazole-4-carboxamide + L-glutamate + H(+) [RHEA:24793]
Step 5 of 9: imidazole glycerol-phosphate synthase (EC 4.3.2.10); glutaminase (EC 3.5.1.2). Genes: hisH (HMPREF1085_02546, R0C3F4)
  5-[(5-phospho-1-deoxy-D-ribulos-1-ylimino)methylamino]-1-(5-phospho-beta-D-ribosyl)imidazole-4-carboxamide + L-glutamine = D-erythro-1-(imidazol-4-yl)glycerol 3-phosphate + 5-amino-1-(5-phospho-beta-D-ribosyl)imidazole-4-carboxamide + L-glutamate + H(+) [RHEA:24793]
  L-glutamine + H2O = L-glutamate + NH4(+) [RHEA:15889]
Step 6 of 9: imidazoleglycerol-phosphate dehydratase (EC 4.2.1.19). Genes: hisB (HMPREF1085_01087, R0AJS1)
  D-erythro-1-(imidazol-4-yl)glycerol 3-phosphate = 3-(imidazol-4-yl)-2-oxopropyl phosphate + H2O [RHEA:11040]
Step 7 of 9: histidinol-phosphate transaminase (EC 2.6.1.9). Genes: hisC (HMPREF1085_00718, R0BTN5)
  L-histidinol phosphate + 2-oxoglutarate = 3-(imidazol-4-yl)-2-oxopropyl phosphate + L-glutamate [RHEA:23744]
Step 8 of 9: histidinol-phosphatase (EC 3.1.3.15). Genes: HMPREF1085_04623 (R0A1K0), HMPREF1085_00384 (R0C8H6)
  L-histidinol phosphate + H2O = L-histidinol + phosphate [RHEA:14465]
Step 9 of 9: histidinol dehydrogenase (EC 1.1.1.23). Genes: hisD (HMPREF1085_01086, R0AJI5)
  L-histidinol + 2 NAD(+) + H2O = L-histidine + 2 NADH + 3 H(+) [RHEA:20641]

Not placed at a step:
Other members. Genes: hisZ (HMPREF1085_01084, R0BUQ9)
